EMBL GEMs Nitrosomonas halophila Nm1: Nucleotide Salvage Pathway
Organism: Nitrosomonas halophila Nm1
72 reactions and 43 genes.
The model file names no subsystems; reactions are grouped by the subsystem or pathway that their identifiers have in BiGG, VMH, KEGG or MetaCyc, so a group may be only a fragment of its pathway.

1. Adenylate kinase (ADK1), EC 2.7.4.3
   AMP + ATP <=> 2 ADP  (cytosol)
   Genes: WP_090410965.1

2. Adentylate kinase (GTP) (ADK3), EC 2.7.4.4
   AMP + GTP <=> ADP + GDP  (cytosol)
   Genes: WP_090410965.1

3. Adenylate cyclase (ADNCYC), EC 4.6.1.1
   ATP => CAMP + Diphosphate  (cytosol)
   Genes: WP_090414894.1

4. 3',5'-cyclic-nucleotide phosphodiesterase (PDE1), EC 3.1.4.53
   CAMP + H2O => AMP + H+  (cytosol)
   Genes: WP_090411023.1 or WP_090413161.1

5. ADPribose diphosphatase (ADPRDP), EC 3.6.1.13
   ADPribose + H2O => AMP + 2 H+ + Alpha-D-Ribose 5-phosphate  (cytosol)
   Genes: WP_090411885.1 or WP_090413731.1

6. Ap4A synthetase (AP4AS), EC 2.7.7
   2 ATP + H+ => P1,P4-Bis(5'-adenosyl) tetraphosphate + Diphosphate  (cytosol)
   Genes: WP_090411967.1

7. Ap4A hydrolase (AP4AH), EC 3.6.1.41
   P1,P4-Bis(5'-adenosyl) tetraphosphate + H2O => 2 ADP + 2 H+  (cytosol)
   Genes: WP_090411400.1

8. ATP amine hydrolysis (spontaneous) (ATPHs), EC 3.5.4.18
   ATP + H+ + H2O => ITP + Ammonium  (cytosol)
   Genes: none (spontaneous)

9. Adentylate kinase (ITP) (ADK4)
   AMP + ITP <=> ADP + IDP  (cytosol)
   Genes: WP_090410965.1

10. Nucleoside-triphosphatase (ITP) (NTP10), EC 3.6.1.5
   H2O + ITP => H+ + IDP + Phosphate  (cytosol)
   Genes: WP_090412164.1

11. Nucleoside triphosphate pyrophosphorylase (itp) (NTPP9), EC 3.6.1.8
   H2O + ITP => H+ + IMP + Diphosphate  (cytosol)
   Genes: WP_090412838.1

12. 5'-nucleotidase (IMP) (NTD11), EC 3.1.3.5
   H2O + IMP => Inosine + Phosphate  (cytosol)
   Genes: WP_090415584.1

13. Insosine kinase (INSK), EC 2.7.1.73
   ATP + Inosine => ADP + H+ + IMP  (cytosol)

14. Cytosine deaminase (CSND), EC 3.5.4.1
   Cytosine + H+ + H2O => Ammonium + Uracil  (cytosol)
   Genes: WP_090413771.1 or WP_090415135.1

15. Uracil phosphoribosyltransferase (UPPRT), EC 2.4.2.9
   5-Phospho-alpha-D-ribose 1-diphosphate + Uracil => Diphosphate + UMP  (cytosol)
   Genes: WP_090414912.1

16. 5'-nucleotidase (UMP) (NTD2), EC 3.1.3.5
   H2O + UMP => Phosphate + Uridine  (cytosol)
   Genes: WP_090415584.1

17. Uridine kinase  ATPUridine (URIK1), EC 2.7.1.48
   ATP + Uridine => ADP + H+ + UMP  (cytosol)

18. UMP kinase (UMPK), EC 2.7.4.4
   ATP + UMP <=> ADP + UDP  (cytosol)
   Genes: WP_090412727.1 or WP_090413476.1

19. Cytidylate kinase (CMP) (CYTK1), EC 2.7.4.25
   ATP + CMP <=> ADP + CDP  (cytosol)
   Genes: WP_090413476.1

20. Nucleoside-diphosphate kinase (ATP:CDP) (NDPK3), EC 2.7.4.6
   ATP + CDP <=> ADP + CTP  (cytosol)
   Genes: WP_090410965.1 or WP_090412870.1

21. Nucleoside-triphosphatase (CTP) (NTP5), EC 3.6.1.5
   CTP + H2O => CDP + H+ + Phosphate  (cytosol)
   Genes: WP_090412164.1

22. Ribonucleoside-diphosphate reductase (CDP) (RNDR3), EC 1.17.4.1
   CDP + Reduced thioredoxin => DCDP + H2O + Oxidized thioredoxin  (cytosol)
   Genes: WP_090414991.1 or (WP_090415431.1 and WP_090415457.1)

23. Cytidylate kinase (dCMP) (CYTK2), EC 2.7.4.25
   ATP + DCMP <=> ADP + DCDP  (cytosol)
   Genes: WP_090413476.1

24. Nucleoside-diphosphate kinase (ATP:dCDP) (NDPK7), EC 2.7.4.6
   ATP + DCDP <=> ADP + DCTP  (cytosol)
   Genes: WP_090410965.1 or WP_090412870.1

25. DCTP deaminase (DCTPD), EC 3.5.4.13
   DCTP + H+ + H2O => DUTP + Ammonium  (cytosol)
   Genes: WP_090412375.1

26. DUTP diphosphatase (DUTPDP), EC 3.6.1.23
   DUTP + H2O => DUMP + H+ + Diphosphate  (cytosol)
   Genes: WP_090410868.1

27. 5'-nucleotidase (dUMP) (NTD1), EC 3.1.3.89
   DUMP + H2O => Deoxyuridine + Phosphate  (cytosol)
   Genes: WP_090415584.1

28. Deoxyuridine kinase (ATP:Deoxyuridine) (DURIK1), EC 2.7.1.21
   ATP + Deoxyuridine => ADP + DUMP + H+  (cytosol)

29. Thymidylate synthase (TMDS), EC 2.1.1.45
   DUMP + 5,10-Methylenetetrahydrofolate => 7,8-Dihydrofolate + DTMP  (cytosol)
   Genes: WP_090410898.1 or WP_090411998.1

30. DTMP kinase (DTMPK), EC 2.7.4.9
   ATP + DTMP <=> ADP + DTDP  (cytosol)
   Genes: WP_090412208.1

31. Nucleoside-diphosphate kinase (ATP:dTDP) (NDPK4), EC 2.7.4.6
   ATP + DTDP <=> ADP + DTTP  (cytosol)
   Genes: WP_090410965.1 or WP_090412870.1

32. 5'-nucleotidase (dTMP) (NTD5), EC 3.1.3.89
   DTMP + H2O => Phosphate + Thymidine  (cytosol)
   Genes: WP_090415584.1

33. Thymidine phosphorylase (TMDPP), EC 2.4.2.4
   Phosphate + Thymidine <=> 2-Deoxy-D-ribose 1-phosphate + Thymine  (cytosol)

34. Purine-nucleoside phosphorylase (Deoxyadenosine) (PUNP2), EC 2.4.2.1
   Deoxyadenosine + Phosphate <=> 2-Deoxy-D-ribose 1-phosphate + Adenine  (cytosol)

35. Purine-nucleoside phosphorylase (Deoxyinosine) (PUNP6), EC 2.4.2.4
   Deoxyinosine + Phosphate <=> 2-Deoxy-D-ribose 1-phosphate + Hypoxanthine  (cytosol)

36. Hypoxanthine phosphoribosyltransferase (Hypoxanthine) (HXPRT), EC 2.4.2.8
   Hypoxanthine + 5-Phospho-alpha-D-ribose 1-diphosphate => IMP + Diphosphate  (cytosol)
   Genes: WP_090415801.1

37. Adenine phosphoribosyltransferase (ADPT), EC 2.4.2.8
   Adenine + 5-Phospho-alpha-D-ribose 1-diphosphate => AMP + Diphosphate  (cytosol)
   Genes: WP_090415485.1

38. Uridylate kinase (dUMP) (URIDK2r), EC 2.7.4.9
   ATP + DUMP <=> ADP + DUDP  (cytosol)
   Genes: WP_090412208.1 or WP_090412727.1

39. Nucleoside-diphosphate kinase (ATP:dUDP) (NDPK6), EC 2.7.4.6
   ATP + DUDP <=> ADP + DUTP  (cytosol)
   Genes: WP_090410965.1 or WP_090412870.1

40. Deoxyguanylate kinase (dGMP:ATP) (DGK1), EC 2.7.4.8
   ATP + DGMP <=> ADP + DGDP  (cytosol)
   Genes: WP_090412962.1

41. Nucleoside-diphosphate kinase (ATP:dGDP) (NDPK5), EC 2.7.4.6
   ATP + DGDP <=> ADP + DGTP  (cytosol)
   Genes: WP_090410965.1 or WP_090412870.1

42. Nucleoside triphosphate tripolyhydrolase (NTPTP1), EC 3.1.5.1
   DGTP + H2O => Deoxyguanosine + Inorganic triphosphate  (cytosol)
   Genes: WP_090412006.1

43. Diguanylate cyclase (DGUNC)
   2 GTP => 2 Diphosphate + Cyclic diguanosine monophosphate  (cytosol)
   Genes: WP_090413161.1 or WP_090413263.1 or WP_090413726.1 or WP_090414601.1 or WP_090414835.1 or WP_090414876.1 or WP_090414877.1 or WP_090415557.1 or WP_090415876.1

44. GTP amine hydrolysis (spontaneous) (GTPHs)
   GTP + H+ + H2O => Ammonium + XTP  (cytosol)
   Genes: none (spontaneous)

45. Nucleoside triphosphate pyrophosphorylase (xtp) (NTPP11), EC 3.6.1.66
   H2O + XTP => H+ + Diphosphate + Xanthosine 5'-phosphate  (cytosol)
   Genes: WP_090412838.1

46. 5'-nucleotidase (XMP) (NTD10), EC 3.1.3.5
   H2O + Xanthosine 5'-phosphate => Phosphate + Xanthosine  (cytosol)
   Genes: WP_090415584.1

47. Linear diguanylate phosphodiesterase (LDGUNPD)
   H2O + 5-Phosphoguanylyl(3->5)guanosine => 2 GMP + H+  (cytosol)

48. Guanylate kinase (GMP:ATP) (GK1), EC 2.7.4.8
   ATP + GMP <=> ADP + GDP  (cytosol)
   Genes: WP_090412962.1

49. 5'-nucleotidase (GMP) (NTD9), EC 3.1.3.5
   GMP + H2O => Guanosine + Phosphate  (cytosol)
   Genes: WP_090415584.1

50. Purine-nucleoside phosphorylase (Guanosine) (PUNP3), EC 2.4.2.15
   Guanosine + Phosphate <=> Guanine + Alpha-D-Ribose 1-phosphate  (cytosol)

51. Guanine deaminase (GUAD), EC 3.5.4.3
   Guanine + H+ + H2O => Ammonium + Xanthine  (cytosol)
   Genes: WP_090414536.1

52. Xanthine phosphoribosyltransferase (XPPT), EC 2.4.2.8
   5-Phospho-alpha-D-ribose 1-diphosphate + Xanthine => Diphosphate + Xanthosine 5'-phosphate  (cytosol)

53. Guanine phosphoribosyltransferase (GUAPRT), EC 2.4.2.8
   Guanine + 5-Phospho-alpha-D-ribose 1-diphosphate => GMP + Diphosphate  (cytosol)
   Genes: WP_090415801.1

54. Nucleoside-diphosphate kinase (ATP:GDP) (NDPK1), EC 2.7.4.6
   ATP + GDP <=> ADP + GTP  (cytosol)
   Genes: WP_090410965.1 or WP_090412870.1

55. Nucleoside-diphosphate kinase (ATP:UDP) (NDPK2), EC 2.7.4.6
   ATP + UDP <=> ADP + UTP  (cytosol)
   Genes: WP_090410965.1 or WP_090412870.1

56. Nicotinate-nucleotide adenylyltransferase (NNATr), EC 2.7.7.18
   ATP + H+ + Nicotinate D-ribonucleotide <=> Deamino-NAD+ + Diphosphate  (cytosol)
   Genes: WP_090414387.1

57. 5'-nucleotidase (dCMP) (NTD3), EC 3.1.3.89
   DCMP + H2O => Deoxycytidine + Phosphate  (cytosol)
   Genes: WP_090415584.1

58. 5'-nucleotidase (CMP) (NTD4), EC 3.1.3.91
   CMP + H2O => Cytidine + Phosphate  (cytosol)
   Genes: WP_090415584.1

59. 5'-nucleotidase (AMP) (NTD7), EC 3.1.3.5
   AMP + H2O => Adenosine + Phosphate  (cytosol)
   Genes: WP_090415584.1

60. Adenosine kinase (ADNK1), EC 2.7.1.74
   Adenosine + ATP => ADP + AMP + H+  (cytosol)
   Genes: WP_090410965.1 or WP_090411396.1 or WP_090411760.1

61. 5'-nucleotidase (dGMP) (NTD8), EC 3.1.3.89
   DGMP + H2O => Deoxyguanosine + Phosphate  (cytosol)
   Genes: WP_090415584.1

62. Nucleoside-triphosphatase (GTP) (NTP3), EC 3.6.5.6
   GTP + H2O => GDP + H+ + Phosphate  (cytosol)
   Genes: WP_090412164.1

63. Ribonucleoside-diphosphate reductase (ADP) (RNDR1), EC 1.17.4.1
   ADP + Reduced thioredoxin => DADP + H2O + Oxidized thioredoxin  (cytosol)
   Genes: WP_090414991.1 or (WP_090415431.1 and WP_090415457.1)

64. Deoxyadenylate kinase (DADK), EC 2.7.4.3
   ATP + DAMP <=> ADP + DADP  (cytosol)
   Genes: WP_090410965.1 or WP_090413604.1

65. Nucleoside-diphosphate kinase (ATP:dADP) (NDPK8), EC 2.7.4.6
   ATP + DADP <=> ADP + DATP  (cytosol)
   Genes: WP_090410965.1 or WP_090412870.1

66. DATP amine hydrolysis (spontaneous) (DATPHs)
   DATP + H+ + H2O => DITP + Ammonium  (cytosol)
   Genes: none (spontaneous)

67. Nucleoside triphosphate pyrophosphorylase (ditp) (NTPP10), EC 3.6.1.66
   DITP + H2O => DIMP + H+ + Diphosphate  (cytosol)
   Genes: WP_090412838.1

68. 5'-nucleotidase (dIMP) (NTD12)
   DIMP + H2O => Deoxyinosine + Phosphate  (cytosol)
   Genes: WP_090415584.1

69. Nucleoside triphosphate pyrophosphorylase (datp) (NTPP5), EC 3.6.1.19
   DATP + H2O => DAMP + H+ + Diphosphate  (cytosol)
   Genes: WP_090414332.1

70. 5'-nucleotidase (dAMP) (NTD6), EC 3.1.3.89
   DAMP + H2O => Deoxyadenosine + Phosphate  (cytosol)
   Genes: WP_090415584.1

71. Ribonucleoside-diphosphate reductase (GDP) (RNDR2), EC 1.17.4.1
   GDP + Reduced thioredoxin => DGDP + H2O + Oxidized thioredoxin  (cytosol)
   Genes: WP_090414991.1 or (WP_090415431.1 and WP_090415457.1)

72. Ribonucleoside-diphosphate reductase (UDP) (RNDR4), EC 1.17.4.1
   Reduced thioredoxin + UDP => DUDP + H2O + Oxidized thioredoxin  (cytosol)
   Genes: WP_090414991.1 or (WP_090415431.1 and WP_090415457.1)

Genes: WP_090410965.1, WP_090414894.1, WP_090411396.1, WP_090411760.1, WP_090411885.1, WP_090413731.1, WP_090415485.1, WP_090411400.1, WP_090411967.1, WP_090413771.1, WP_090415135.1, WP_090413476.1, WP_090413604.1, WP_090412375.1, WP_090412962.1, WP_090413161.1, WP_090413263.1, WP_090413726.1, WP_090414601.1, WP_090414835.1, WP_090414876.1, WP_090414877.1, WP_090415557.1, WP_090415876.1, WP_090412208.1, WP_090410868.1, WP_090414536.1, WP_090415801.1, WP_090412870.1, WP_090414387.1, WP_090415584.1, WP_090412164.1, WP_090412838.1, WP_090414332.1, WP_090412006.1, WP_090411023.1, WP_090414991.1, WP_090415431.1, WP_090415457.1, WP_090410898.1, WP_090411998.1, WP_090412727.1, WP_090414912.1